MapMan bin: Coenzyme metabolism > chlorophyll metabolism > chlorophyll biosynthesis
Species: Solanum tuberosum
Database: MapMan bin assignment (PLAZA 5.0)
Identifier: 7.13.1
Parent bin: Coenzyme metabolism > chlorophyll metabolism
Child terms with annotated genes: Coenzyme metabolism > chlorophyll metabolism > chlorophyll biosynthesis > magnesium-chelatase complex (3); Coenzyme metabolism > chlorophyll metabolism > chlorophyll biosynthesis > Mg-protoporphyrin IX O-methyltransferase (CHLM) (1); Coenzyme metabolism > chlorophyll metabolism > chlorophyll biosynthesis > Mg-protoporphyrin IX monomethylester cyclase complex (2); Coenzyme metabolism > chlorophyll metabolism > chlorophyll biosynthesis > protochlorophyllide oxidoreductase (POR) activities (5); Coenzyme metabolism > chlorophyll metabolism > chlorophyll biosynthesis > chlorophyll synthase (CHLG) (1); Coenzyme metabolism > chlorophyll metabolism > chlorophyll biosynthesis > chlorophyllide a oxygenase (CAO) (2); Coenzyme metabolism > chlorophyll metabolism > chlorophyll biosynthesis > divinyl chlorophyllide-a 8-vinyl-reductase (DVR) (1); Coenzyme metabolism > chlorophyll metabolism > chlorophyll biosynthesis > de novo phytyl-diphosphate biosynthesis (1)

Coenzyme metabolism > chlorophyll metabolism > chlorophyll biosynthesis > magnesium-chelatase complex (3):
- LOC102591731 (magnesium-chelatase subunit ChlI, chloroplastic)
- LOC102597536 (tetrapyrrole-binding protein, chloroplastic)
- LOC102605088 (magnesium-chelatase subunit ChlH, chloroplastic)

Coenzyme metabolism > chlorophyll metabolism > chlorophyll biosynthesis > Mg-protoporphyrin IX O-methyltransferase (CHLM) (1):
LOC102580238

Coenzyme metabolism > chlorophyll metabolism > chlorophyll biosynthesis > Mg-protoporphyrin IX monomethylester cyclase complex (2):
- LOC102589514 (uncharacterized LOC102589514)
- LOC102600334 (magnesium-protoporphyrin IX monomethyl ester [oxidative] cyclase, chloroplastic)

Coenzyme metabolism > chlorophyll metabolism > chlorophyll biosynthesis > protochlorophyllide oxidoreductase (POR) activities (5):
- LOC102588946 (protochlorophyllide reductase-like)
- LOC102600896 (protein CHAPERONE-LIKE PROTEIN OF POR1, chloroplastic)
- LOC102599146 (protein CHAPERONE-LIKE PROTEIN OF POR1, chloroplastic)
- LOC102599631 (protochlorophyllide reductase)
- LOC102594293 (protochlorophyllide reductase-like)

Coenzyme metabolism > chlorophyll metabolism > chlorophyll biosynthesis > chlorophyll synthase (CHLG) (1):
LOC102580726

Coenzyme metabolism > chlorophyll metabolism > chlorophyll biosynthesis > chlorophyllide a oxygenase (CAO) (2):
LOC102594460 LOC102592765

Coenzyme metabolism > chlorophyll metabolism > chlorophyll biosynthesis > divinyl chlorophyllide-a 8-vinyl-reductase (DVR) (1):
LOC102602338

Coenzyme metabolism > chlorophyll metabolism > chlorophyll biosynthesis > de novo phytyl-diphosphate biosynthesis (1):
LOC102598599
